EMBL GEMs Litorimicrobium taeanense DSM 22007: genome-scale metabolic model of Litorimicrobium taeanense DSM 22007
Built automatically with CarveMe from the RefSeq genome (Machado et al. 2018, PMID 30192979).

The model has 1592 reactions, 1171 metabolites and 809 genes. Metabolites by compartment: cytosol 849, periplasm 189, extracellular space 133.
The model file names no subsystems; reactions are grouped by the subsystem or pathway that their identifiers have in BiGG, VMH, KEGG or MetaCyc, so a group may be only a fragment of its pathway.

Subsystems (reactions, genes):
- Exchange and demand reactions: 134, 0
- Cofactor and Prosthetic Group Biosynthesis: 130, 105
- Glycerophospholipid metabolism: 119, 17
- Cell Envelope Biosynthesis: 114, 47
- Transport, Inner Membrane: 107, 77
- Nucleotide Salvage Pathway: 100, 48
- Alternate Carbon Metabolism: 76, 76
- Transport, Outer Membrane Porin: 74, 3
- Membrane Lipid Metabolism: 59, 44
- Transport: 44, 52
- Arginine and proline metabolism: 36, 31
- Inorganic Ion Transport and Metabolism: 33, 33
- PHAs Metabolism: 24, 2
- Transport, Outer Membrane: 22, 6
- Purine and Pyrimidine Biosynthesis: 22, 22
- Oxidative Phosphorylation: 22, 25
- Transport, extracellular: 20, 7
- Tyrosine, Tryptophan, and Phenylalanine Metabolism: 20, 25
- Valine, leucine, and isoleucine metabolism: 19, 19
- Murein Recycling: 17, 15
- Lysine metabolism: 16, 9
- Lipopolysaccharide Biosynthesis / Recycling: 15, 10
- Methionine Metabolism: 13, 14
- Reactions with no subsystem: 13, 12
- Threonine and Lysine Metabolism: 13, 15
- Glycolysis / Gluconeogenesis: 13, 15
- Glycine and Serine Metabolism: 12, 10
- Histidine metabolism: 12, 15
- Pentose phosphate pathway: 12, 11
- Folate Metabolism: 12, 13
- Murein Biosynthesis: 11, 10
- Aromatic Compounds Degradation, B Ketoadipate pathway: 10, 8
- Pyruvate metabolism: 10, 12
- Citric Acid Cycle: 10, 10
- Membrane Metabolism: 10, 1
- Cysteine Metabolism: 9, 16
- 4 hydroxyphenylacetate catabolism: 8, 8
- Amino acids and related molecules: 8, 5
- Lipids: 7, 6
- Carbohydrates and related molecules: 7, 4
- Nitrogen metabolism: 7, 9
- Tyrosine metabolism: 6, 8
- Nucleotides and nucleic acids: 6, 5
- Vitamins and Cofactor Biosynthesis: 6, 4
- Amino Acid Metabolism: 5, 6
- Aromatic Compound degradation: 5, 2
- Polyprenyl Metabolism: 5, 2
- Valine, leucine and isoleucine degradation: 5, 4
- Anaplerotic Reactions: 5, 7
- NAD Metabolism: 5, 4
- Nucleotides: 4, 3
- Sulfur metabolism: 4, 2
- Fatty acid synthesis: 4, 2
- Central Metabolism: 4, 6
- Glyoxylate and dicarboxylate metabolism: 4, 8
- Fatty Acid Degradation: 3, 6
- Riboflavin metabolism: 3, 4
- Propanoate metabolism: 3, 4
- Lysine biosynthesis: 3, 2
- TCA cycle: 3, 4
- Glycine, serine and threonine metabolism: 3, 2
- Other Amino Acid Metabolism: 3, 4
- Energy Metabolism: 3, 1
- Pyrimidine catabolism: 3, 3
- Fatty acid activation: 3, 6
- Methylglyoxal Metabolism: 3, 2
- Glycine, serine, alanine, and threonine metabolism: 3, 3
- Coenzymes and prosthetic groups: 3, 2
- Aromatic Acid Breakdown: 2, 3
- Nucleotide Metabolism: 2, 3
- Alanine and Aspartate Metabolism: 2, 7
- Glycerolipid metabolism: 2, 3
- Tryptophan metabolism: 2, 6
- Alternate Carbon and Nitrogen source, Amines and Polyamines Metabolism: 2, 3
- Butanoate metabolism: 2, 3
- Aromatic Compounds Degradation, Toluene Pathway: 2, 2
- Glycerolipid Synthesis: 2, 1
- Cellulose Metabolism: 2, 0
- Fatty Acid Metabolism: 2, 0
- Fructose and mannose metabolism: 2, 1
- Galactose metabolism: 2, 0
- Glutamate metabolism: 2, 6
- Glyoxylate Metabolism: 2, 2
- Putative Transporters: 2, 0
- Biomass and maintenance functions: 2, 3
- Gluconeogenesis: 2, 2
- Respiration: 2, 2
- Benzoate degradation: 1, 3
- Urea cycle and metabolism of amino groups: 1, 1
- Purine metabolism (De novo): 1, 2
- Stickland Reaction: 1, 1
- Redox Metabolism: 1, 3
- Methane metabolism: 1, 7
- Phosphate and sulfur: 1, 0
- Membrane bioenergetics: 1, 0
- Photosynthesis: 1, 0
- Purine metabolism: 1, 1
- Terpenoid backbone biosynthesis: 1, 1
- Fatty acid elongation: 1, 2
- Inositol phosphate metabolism: 1, 0
- 1 2 Propanediol Catabolism: 1, 1
- Inositol Metabolism: 1, 1
- Nicotinate and nicotinamide metabolism: 1, 1
- Other: 1, 0
- Glutathione metabolism: 1, 2
- Vitamin B6 metabolism: 1, 1
- Pyridoxine Metabolism: 1, 1
- Alanine, aspartate and glutamate metabolism: 1, 1
- Oxidoreduction of electron transfer metabolites: 1, 1
- SUCC transport: 1, 1
- Cofactor and Prosthetic Group Metabolism: 1, 3
- Thiamine metabolism: 1, 0
- UREA CYCLE: 1, 7
- Transport, ABC system: 1, 5

Biomass reaction Biomass reaction: 0.000215957 10-Formyltetrahydrofolate + 0.497466 L-Alanine + 0.000215957 S-Adenosyl-L-methionine + 0.286451 L-Arginine + 0.233442 L-Asparagine + 0.233442 L-Aspartate + 52.4155 ATP + 0.00504062 Calcium + 0.00504062 Chloride + 0.000557809 Coenzyme A + 9.68419e-05 Co2+ + 0.129292 CTP + 0.000686609 Cu2+ + 0.0886878 L-Cysteine + 0.0253397 DATP + 0.0261638 DCTP + 0.0261638 DGTP + 0.0253397 DTTP + 0.000215957 Flavin adenine dinucleotide oxidized + 0.00650293 Fe2+ + 0.00756142 Fe3+ + 0.254849 L-Glutamine + 0.254849 L-Glutamate + 0.59329 Glycine + 0.208303 GTP + 47.0666 H2O + 0.0917461 L-Histidine + 0.281354 L-Isoleucine + 0.189029 Potassium + 0.436303 L-Leucine + 0.332324 L-Lysine + 0.148832 L-Methionine + 0.00840103 Magnesium + 0.000215957 5,10-Methylenetetrahydrofolate + 0.000669178 Mn2+ + 9.68419e-05 Menaquinol 8 + 0.00177318 Nicotinamide adenine dinucleotide + 0.000432883 Nicotinamide adenine dinucleotide phosphate + 0.179414 L-Phenylalanine + 0.214074 L-Proline + 0.000215957 Pyridoxal 5'-phosphate + 0.000215957 Riboflavin + 0.208977 L-Serine + 0.004201 Sulfate + 0.000215957 5,6,7,8-Tetrahydrofolate + 0.000215957 Thiamine diphosphate + 0.245675 L-Threonine + 0.0550478 L-Tryptophan + 0.133541 L-Tyrosine + 0.0968419 Undecaprenyl-diphospho-N-acetylmuramoyl-(N-acetylglucosamine)-L-ala-D-glu-meso-2,6-diaminopimeloyl-D-ala-D-ala + 0.139553 UTP + 0.409798 L-Valine + 0.000330231 Zinc => 52.2462 ADP + 52.2462 H+ + 52.242 Phosphate + 0.749462 Diphosphate